Chromatin organisation > histone chaperone activities > HIRA histone chaperone complex > component CABIN1
Trifolium pratense, MapMan bin assignment (PLAZA 5.0)

Identifier: 12.2.3.3
Parent bin: Chromatin organisation > histone chaperone activities > HIRA histone chaperone complex

Genes assigned to this bin (1):
- TPR.G12374
